MapMan bin: Chromatin organisation > DNA methylation > RNA-directed DNA methylation (RdDM) pathway > de novo DNA methylase (DRM)
Species: Eucalyptus grandis
Database: MapMan bin assignment (PLAZA 5.0)
Identifier: 12.5.1.11
Parent bin: Chromatin organisation > DNA methylation > RNA-directed DNA methylation (RdDM) pathway

Genes assigned to this bin (1):
- LOC104422620 (DNA (cytosine-5)-methyltransferase DRM2)
